A KEGG organism pathway
Organism: Stenotrophomonas acidaminiphila (Prokaryotes > Bacteria > other Gammaproteobacteria > Stenotrophomonas)
Projected from a reference pathway through KEGG orthologs, so not all of it need apply to this organism.

## Reactions
Homogentisate => 4-Maleylacetoacetate. Homogentisate + Oxygen <=> 4-Maleylacetoacetate (R02519, EC 1.13.11.5). Catalysed by homogentisate 1,2-dioxygenase: hmgA (AOT14_32750).
4-Maleylacetoacetate <=> 4-Fumarylacetoacetate (R03181, EC 5.2.1.2). Catalysed by maleylacetoacetate isomerase: AOT14_06010.
4-Fumarylacetoacetate => Fumarate + Acetoacetate. Acetoacetate + Fumarate <=> 4-Fumarylacetoacetate + H2O (R01364, EC 3.7.1.2). Catalysed by fumarylacetoacetate (FAA) hydrolase: AOT14_06000.
Acrylamide => Acrylic acid. Acrylic acid + Ammonia <=> Acrylamide + H2O (R05551, EC 3.5.1.4). Catalysed by amidase: AOT14_08850.
2-Phenylacetamide => Phenylacetic acid. 2-Phenylacetamide + H2O <=> Phenylacetic acid + Ammonia (R02540, EC 3.5.1.4). Catalysed by amidase: AOT14_08850.

This pathway is Styrene degradation - Stenotrophomonas acidaminiphila.
KEGG pathway sacz00643
Class: Metabolism > Xenobiotics biodegradation and metabolism
